CDP-diacylglycerol biosynthesis in Actinoplanes awajinensis subsp. mycoplanecinus

Class: Phospholipid metabolism. Proteins placed by automatic annotation (unreviewed entries).

Sub-pathway: CDP-diacylglycerol from sn-glycerol 3-phosphate
Step 3 of 3: phosphatidate cytidylyltransferase (EC 2.7.7.41). Genes: ADL15_31180 (A0A101JKY1)
  a 1,2-diacyl-sn-glycero-3-phosphate + CTP + H(+) = a CDP-1,2-diacyl-sn-glycerol + diphosphate [RHEA:16229]
